Organism: Ceratophyllum demersum
Source: MapMan bin assignment (PLAZA 5.0)

Genes assigned to this bin (2):
- CDE04G3679
- CDE02G0552

MapMan bin: Protein homeostasis > ubiquitin-proteasome system > membrane-associated protein degradation > ER-associated protein degradation (ERAD) > HRD1 E3 ubiquitin ligase complex > associated plant-specific component EBS7
Identifier: 19.2.4.2.1.5
Parent bin: Protein homeostasis > ubiquitin-proteasome system > membrane-associated protein degradation > ER-associated protein degradation (ERAD) > HRD1 E3 ubiquitin ligase complex
